Cell cycle organisation > mitosis and meiosis > meiotic recombination > DNA strand exchange > RPA presynaptic filament assembly factor complex > component RPA2
Chlamydomonas reinhardtii, MapMan bin assignment (PLAZA 5.0)

Identifier: 13.3.5.4.4.2
Parent bin: Cell cycle organisation > mitosis and meiosis > meiotic recombination > DNA strand exchange > RPA presynaptic filament assembly factor complex

Genes assigned to this bin (1):
- CHLRE_02g100000v5 (uncharacterized protein)
